Citric Acid Cycle in Sphingopyxis fribergensis Kp5 2
Subsystem of EMBL GEMs Sphingopyxis fribergensis Kp5 2, a genome-scale metabolic model of Sphingopyxis fribergensis Kp5 2. It holds 11 reactions and 10 genes.
The model file names no subsystems; reactions are grouped by the subsystem or pathway that their identifiers have in BiGG, VMH, KEGG or MetaCyc, so a group may be only a fragment of its pathway.

- CoA + S Succinyldihydrolipoamide -> Succinyl-CoA + Dihydrolipoamide in the cytosol. Oxoglutarate dehydrogenase (dihydrolipoamide S-succinyltransferase) (EC 2.3.1.61), encoded by WP_039571710.1.
- ATP + CoA + Succinate <-> ADP + Phosphate + Succinyl-CoA in the cytosol. Succinyl-CoA synthetase (ADP-forming) (EC 6.2.1.5), encoded by WP_039571707.1 and WP_039576901.1.
- 2-Demethylmenaquinol 8 + Fumarate -> 2-Demethylmenaquinone 8 + Succinate in the cytosol. Fumarate reductase (EC 1.3.99.1), no gene assigned.
- Fumarate + H2O <-> L-Malate in the cytosol. Fumarase (EC 4.2.1.2), encoded by WP_039571210.1 or WP_039576920.1.
- L-Malate + NAD+ <-> H+ + NADH + Oxaloacetate in the cytosol. Malate dehydrogenase (EC 1.1.1.37), encoded by WP_039571703.1.
- Acetyl-CoA + H2O + Oxaloacetate -> Citrate + CoA + H+ in the cytosol. Citrate synthase (EC 2.3.3.3), encoded by WP_039574161.1.
- Citrate <-> Isocitrate in the cytosol. Aconitase (EC 4.2.1.3), encoded by WP_039571483.1.
- Cis-Aconitate + H2O <-> Isocitrate in the cytosol. Aconitase (half-reaction B, Isocitrate hydro-lyase) (EC 4.2.1.3), encoded by WP_039571483.1.
- Isocitrate + NADP+ <-> 2-Oxoglutarate + CO2 + NADPH in the cytosol. Isocitrate dehydrogenase (NADP) (EC 1.1.1.42), encoded by WP_039576079.1.
- Citrate <-> Cis-Aconitate + H2O in the cytosol. Aconitase (half-reaction A, Citrate hydro-lyase) (EC 4.2.1.3), encoded by WP_039571483.1.
- Citrate -> Acetate + Oxaloacetate in the cytosol. Citrate lyase (EC 4.1.3.6), encoded by WP_039574521.1.

Genes: WP_039571483.1, WP_039571710.1, WP_039574521.1, WP_039574161.1, WP_039571210.1, WP_039576920.1, WP_039576079.1, WP_039571703.1, WP_039571707.1, WP_039576901.1